Carbohydrates and related molecules in Scytonema hofmannii PCC 7110
Subsystem of EMBL GEMs Scytonema hofmannii PCC 7110, a genome-scale metabolic model of Scytonema hofmannii PCC 7110. It holds 6 reactions and 3 genes.
The model file names no subsystems; reactions are grouped by the subsystem or pathway that their identifiers have in BiGG, VMH, KEGG or MetaCyc, so a group may be only a fragment of its pathway.

1. Aldehyde dehydrogenase  propanal  NAD
   H2O + NAD+ + Propanal -> 2 H+ + NADH + Propionate (n-C3:0)  (cytosol)
   Genes: WP_017746980.1

2. Aldehyde dehydrogenase  aminoacetaldehyde  NAD
   H2O + NAD+ + Aminoacetaldehyde -> Glycine + H+ + NADH  (cytosol)
   Genes: WP_017746980.1

3. Aldehyde dehydrogenase  hexanal  NAD, EC 1.2.1.3, 1.2.1.36, 1.2.1.48
   H2O + NAD+ + Hexanal -> 2 H+ + Hexanoate (n-C6:0) + NADH  (cytosol)
   Genes: WP_017746980.1

4. FORAMD, EC 3.5.1.49
   H2O + Formamide -> Formate + Ammonium  (cytosol)
   Genes: WP_026134578.1

5. Methyl cis aconitase
   2-Methylcitrate <-> Methylisocitrate  (cytosol)

6. B phosphoglucomutase, EC 5.4.2.6
   Beta D glucose 6 phosphate <-> Beta D Glucose 1 phosphate  (cytosol)
   Genes: WP_017745809.1